Organism: Pyrinomonas methylaliphatogenes. Proteins placed by automatic annotation (unreviewed entries).

Member: D-alanine--D-alanine ligase (EC 6.3.2.4). Genes: ddl (PYK22_01342, A0A0B6WYG3)
  2 D-alanine + ATP = D-alanyl-D-alanine + ADP + phosphate + H(+) [RHEA:11224]
Member: UDP-N-acetylmuramate dehydrogenase (EC 1.3.1.98). Genes: murB (PYK22_01157, A0A0B6WXZ8)
  UDP-N-acetyl-alpha-D-muramate + NADP(+) = UDP-N-acetyl-3-O-(1-carboxyvinyl)-alpha-D-glucosamine + NADPH + H(+) [RHEA:12248]
Member: glutamate racemase (EC 5.1.1.3). Genes: murI (PYK22_02529, A0A0B6WZ16)
  L-glutamate = D-glutamate [RHEA:12813]
Member: UDP-N-acetylmuramoyl-L-alanine--D-glutamate ligase (EC 6.3.2.9). Genes: murD (PYK22_03130, A0A0B6X1B5)
  UDP-N-acetyl-alpha-D-muramoyl-L-alanine + D-glutamate + ATP = UDP-N-acetyl-alpha-D-muramoyl-L-alanyl-D-glutamate + ADP + phosphate + H(+) [RHEA:16429]
Member: UDP-N-acetylglucosamine 1-carboxyvinyltransferase (EC 2.5.1.7). Genes: murA (PYK22_03056, A0A0B6X1Y8)
  phosphoenolpyruvate + UDP-N-acetyl-alpha-D-glucosamine = UDP-N-acetyl-3-O-(1-carboxyvinyl)-alpha-D-glucosamine + phosphate [RHEA:18681]
Member: UDP-N-acetylmuramate--L-alanine ligase (EC 6.3.2.8). Genes: PYK22_02074 (A0A0B6X0J9), murC (PYK22_03133, A0A0B6X3M7)
  UDP-N-acetyl-alpha-D-muramate + L-alanine + ATP = UDP-N-acetyl-alpha-D-muramoyl-L-alanine + ADP + phosphate + H(+) [RHEA:23372]
Member: UDP-N-acetylmuramoyl-L-alanyl-D-glutamate--2,6-diaminopimelate ligase (EC 6.3.2.13). Genes: murE (PYK22_00573, A0A0B6WWE8)
  UDP-N-acetyl-alpha-D-muramoyl-L-alanyl-D-glutamate + meso-2,6-diaminopimelate + ATP = UDP-N-acetyl-alpha-D-muramoyl-L-alanyl-gamma-D-glutamyl-meso-2,6-diaminopimelate + ADP + phosphate + H(+) [RHEA:23676]
Member: peptidoglycan glycosyltransferase (EC 2.4.99.28). Genes: mtgA (PYK22_02083, A0A0B6WXT5)
  [GlcNAc-(1->4)-Mur2Ac(oyl-L-Ala-gamma-D-Glu-L-Lys-D-Ala-D-Ala)](n)-di-trans,octa-cis-undecaprenyl diphosphate + beta-D-GlcNAc-(1->4)-Mur2Ac(oyl-L-Ala-gamma-D-Glu-L-Lys-D-Ala-D-Ala)-di-trans,octa-cis-undecaprenyl diphosphate = [GlcNAc-(1->4)-Mur2Ac(oyl-L-Ala-gamma-D-Glu-L-Lys-D-Ala-D-Ala)](n+1)-di-trans,octa-cis-undecaprenyl diphosphate + di-trans,octa-cis-undecaprenyl diphosphate + H(+) [RHEA:23708]
Member: UDP-N-acetylmuramoyl-tripeptide--D-alanyl-D-alanine ligase (EC 6.3.2.10). Genes: murF (PYK22_03128, A0A0B6X3M2)
  D-alanyl-D-alanine + UDP-N-acetyl-alpha-D-muramoyl-L-alanyl-gamma-D-glutamyl-meso-2,6-diaminopimelate + ATP = UDP-N-acetyl-alpha-D-muramoyl-L-alanyl-gamma-D-glutamyl-meso-2,6-diaminopimeloyl-D-alanyl-D-alanine + ADP + phosphate + H(+) [RHEA:28374]
Member: phospho-N-acetylmuramoyl-pentapeptide-transferase (EC 2.7.8.13). Genes: mraY (PYK22_03129, A0A0B6X4G4)
  UDP-N-acetyl-alpha-D-muramoyl-L-alanyl-gamma-D-glutamyl-meso-2,6-diaminopimeloyl-D-alanyl-D-alanine + di-trans,octa-cis-undecaprenyl phosphate = di-trans,octa-cis-undecaprenyl diphospho-N-acetyl-alpha-D-muramoyl-L-alanyl-D-glutamyl-meso-2,6-diaminopimeloyl-D-alanyl-D-alanine + UMP [RHEA:28386]
Member: undecaprenyldiphospho-muramoylpentapeptide beta-N-acetylglucosaminyltransferase (EC 2.4.1.227). Genes: murG (PYK22_03132, A0A0B6X0P8)
  di-trans,octa-cis-undecaprenyl diphospho-N-acetyl-alpha-D-muramoyl-L-alanyl-D-glutamyl-meso-2,6-diaminopimeloyl-D-alanyl-D-alanine + UDP-N-acetyl-alpha-D-glucosamine = di-trans,octa-cis-undecaprenyl diphospho-[N-acetyl-alpha-D-glucosaminyl-(1->4)]-N-acetyl-alpha-D-muramoyl-L-alanyl-D-glutamyl-meso-2,6-diaminopimeloyl-D-alanyl-D-alanine + UDP + H(+) [RHEA:31227]
Other members. Genes: murJ (PYK22_00565, A0A0B6WU92)

Pathway: peptidoglycan biosynthesis (cell wall biogenesis) in Pyrinomonas methylaliphatogenes.
